One subsystem of Lelliottia_amnigena_S13_bc13_testmultiplegenomes (TheMEMOLab/SalmonMicrobialGenomeAtlas_SMGA), a genome-scale metabolic model of Lelliottia amnigena: 8 reactions and 15 genes.
The model file names no subsystems; reactions are grouped by the subsystem or pathway that their identifiers have in BiGG, VMH, KEGG or MetaCyc, so a group may be only a fragment of its pathway.

1. glutathione NADP plus oxidoreductase, EC 1.6.4.2, 1.8.1.7
   NADP+ + 2 Reduced glutathione <=> H+ + NADPH + Oxidized glutathione  (cytosol)
   Genes: Lelliottia_amnigena_S13_bc13__testmultiplegenomes.RAST.CDS.4169

2. glutathione hydrogen peroxide oxidoreductase, EC 1.11.1.9
   Hydrogen peroxide + 2 Reduced glutathione => 2 H2O + Oxidized glutathione  (cytosol)
   Genes: Lelliottia_amnigena_S13_bc13__testmultiplegenomes.RAST.CDS.419 or Lelliottia_amnigena_S13_bc13__testmultiplegenomes.RAST.CDS.1890

3. glutathione gamma glutamylaminopeptidase, EC 2.3.2.2, 3.4.19.13
   H2O + Reduced glutathione <=> L-Glutamate + Cys Gly  (cytosol)
   Genes: Lelliottia_amnigena_S13_bc13__testmultiplegenomes.RAST.CDS.4232 or Lelliottia_amnigena_S13_bc13__testmultiplegenomes.RAST.CDS.2982

4. L cysteinylglycine dipeptidase, EC 3.4.11.1, 3.4.11.2, 3.4.11.23
   H2O + Cys Gly <=> Glycine + L-Cysteine  (cytosol)
   Genes: (Lelliottia_amnigena_S13_bc13__testmultiplegenomes.RAST.CDS.3041 or Lelliottia_amnigena_S13_bc13__testmultiplegenomes.RAST.CDS.2208) or Lelliottia_amnigena_S13_bc13__testmultiplegenomes.RAST.CDS.2405 or Lelliottia_amnigena_S13_bc13__testmultiplegenomes.RAST.CDS.2268 or (Lelliottia_amnigena_S13_bc13__testmultiplegenomes.RAST.CDS.4477 or Lelliottia_amnigena_S13_bc13__testmultiplegenomes.RAST.CDS.113) or Lelliottia_amnigena_S13_bc13__testmultiplegenomes.RAST.CDS.2405 or Lelliottia_amnigena_S13_bc13__testmultiplegenomes.RAST.CDS.71

5. L glutamate L cysteine gamma ligase ADP forming, EC 6.3.2.2
   ATP + L-Glutamate + L-Cysteine => H+ + ADP + Phosphate + Gamma-L-Glutamyl-L-cysteine  (cytosol)
   Genes: Lelliottia_amnigena_S13_bc13__testmultiplegenomes.RAST.CDS.5046

6. gamma L glutamyl L cysteine glycine ligase ADP forming, EC 6.3.2.3
   ATP + Glycine + Gamma-L-Glutamyl-L-cysteine => H+ + ADP + Phosphate + Reduced glutathione  (cytosol)
   Genes: Lelliottia_amnigena_S13_bc13__testmultiplegenomes.RAST.CDS.4828

7. gamma L glutamyl L cysteinyl glycine spermidine ligase ADP forming, EC 6.3.1.8, 6.3.1.9
   ATP + Reduced glutathione + Spermidine => H+ + ADP + Phosphate + Glutathionylspermidine  (cytosol)
   Genes: Lelliottia_amnigena_S13_bc13__testmultiplegenomes.RAST.CDS.4751

8. gamma L glutamyl L cysteinyl glycine spermidine amidase, EC 3.5.1.-, 3.5.1.78
   H2O + Glutathionylspermidine <=> Reduced glutathione + Spermidine  (cytosol)
   Genes: Lelliottia_amnigena_S13_bc13__testmultiplegenomes.RAST.CDS.4751

Subsystem: Glutathione metabolism